# DNA damage response > interstrand crosslink (ICL) repair > repair factor (SNM)

Organism: Pisum sativum
Source: MapMan bin assignment (PLAZA 5.0)

Genes assigned to this bin (1):
- Psat3g091760

Identifier: 14.8.1
Parent bin: DNA damage response > interstrand crosslink (ICL) repair
